Phenylalanine, tyrosine and tryptophan biosynthesis - Halorhabdus sp. BNX81
KEGG pathway habn00400
Organism: Halorhabdus sp. BNX81 (Prokaryotes > Archaea > Methanobacteriota > Halorhabdus)
Genes are placed on KEGG's reference pathway by orthology. The organism may not use every step.
Class: Metabolism > Amino acid metabolism

Tryptophan biosynthesis, chorismate => tryptophan (module M00023, complete in this genome)
1. Chorismate => Anthranilate. Chorismate + Ammonia <=> Anthranilate + Pyruvate + H2O (R00985, EC 4.1.3.27). Catalysed by anthranilate synthase component I: trpE (HBNXHr_0329), trpE2 (HBNXHr_2069); anthranilate synthase component II: trpG (HBNXHr_0328), trpG2 (HBNXHr_2068). Alternatively: Chorismate + L-Glutamine <=> Anthranilate + Pyruvate + L-Glutamate (R00986, EC 4.1.3.27). Catalysed by anthranilate synthase component I: trpE, trpE2; anthranilate synthase component II: trpG, trpG2.
2. Anthranilate <=> N-(5-Phospho-D-ribosyl)anthranilate. N-(5-Phospho-D-ribosyl)anthranilate + Diphosphate <=> Anthranilate + 5-Phospho-alpha-D-ribose 1-diphosphate (R01073, EC 2.4.2.18). Catalysed by anthranilate phosphoribosyltransferase: trpD (HBNXHr_0331), trpD2 (HBNXHr_2734).
3. N-(5-Phospho-D-ribosyl)anthranilate <=> 1-(2-Carboxyphenylamino)-1-deoxy-D-ribulose 5-phosphate (R03509, EC 5.3.1.24). Catalysed by phosphoribosylanthranilate isomerase: trpF (HBNXHr_0330).
4. 1-(2-Carboxyphenylamino)-1-deoxy-D-ribulose 5-phosphate <=> Indoleglycerol phosphate. 1-(2-Carboxyphenylamino)-1-deoxy-D-ribulose 5-phosphate <=> Indoleglycerol phosphate + CO2 + H2O (R03508, EC 4.1.1.48). Catalysed by indole-3-glycerol phosphate synthase: trpC (HBNXHr_0425).
5. Indoleglycerol phosphate <=> L-Tryptophan. L-Serine + Indoleglycerol phosphate <=> L-Tryptophan + D-Glyceraldehyde 3-phosphate + H2O (R02722, EC 4.2.1.20). Catalysed by tryptophan synthase alpha chain: trpA (HBNXHr_0423); tryptophan synthase beta chain: trpB (HBNXHr_0424), trpB2 (HBNXHr_1015).

Shikimate pathway, phosphoenolpyruvate + erythrose-4P => chorismate (module M00022, partly present)
1. Phosphoenolpyruvate + D-Erythrose 4-phosphate => 2-Dehydro-3-deoxy-D-arabino-heptonate 7-phosphate. Reaction R01826. No gene is listed for this step.
2. 2-Dehydro-3-deoxy-D-arabino-heptonate 7-phosphate => 3-Dehydroquinate. Reaction R03083. No gene is listed for this step.
3. 3-Dehydroquinate <=> 3-Dehydroshikimate. 3-Dehydroquinate <=> 3-Dehydroshikimate + H2O (R03084, EC 4.2.1.10). Catalysed by 3-dehydroquinate dehydratase I: aroD (HBNXHr_0418).
4. 3-Dehydroshikimate <=> Shikimate. Shikimate + NADP+ <=> 3-Dehydroshikimate + NADPH + H+ (R02413, EC 1.1.1.25). Catalysed by shikimate dehydrogenase: aroE (HBNXHr_2071).
5. Shikimate => Shikimate 3-phosphate. ATP + Shikimate <=> ADP + Shikimate 3-phosphate (R02412, EC 2.7.1.71). Catalysed by shikimate kinase: aroK (HBNXHr_1542).
6. Shikimate 3-phosphate <=> 5-O-(1-Carboxyvinyl)-3-phosphoshikimate. Phosphoenolpyruvate + Shikimate 3-phosphate <=> Orthophosphate + 5-O-(1-Carboxyvinyl)-3-phosphoshikimate (R03460, EC 2.5.1.19). Catalysed by 3-phosphoshikimate 1-carboxyvinyltransferase: aroA (HBNXHr_1088).
7. 5-O-(1-Carboxyvinyl)-3-phosphoshikimate => Chorismate. 5-O-(1-Carboxyvinyl)-3-phosphoshikimate <=> Chorismate + Orthophosphate (R01714, EC 4.2.3.5). Catalysed by chorismate synthase: aroC (HBNXHr_1496).

Phenylalanine biosynthesis, chorismate => phenylpyruvate => phenylalanine (module M00024, partly present)
1. Chorismate <=> Prephenate (R01715, EC 5.4.99.5). Catalysed by chorismate mutase: pheA1 (HBNXHr_1543).
2. Prephenate => Phenylpyruvate. Prephenate <=> Phenylpyruvate + H2O + CO2 (R01373, EC 4.2.1.51). Catalysed by prephenate dehydratase: pheA (HBNXHr_0347).
3. Phenylpyruvate <=> L-Phenylalanine. L-Phenylalanine + 2-Oxoglutarate <=> Phenylpyruvate + L-Glutamate (R00694, EC 2.6.1.1, 2.6.1.9). Catalysed by aspartate aminotransferase: aspB2 (HBNXHr_0874), aspB4 (HBNXHr_2010); histidinol-phosphate aminotransferase: hisC (HBNXHr_1198).

Tyrosine biosynthesis, chorismate => HPP => tyrosine (module M00025, partly present)
1. Chorismate <=> Prephenate. Reaction R01715 (pheA1), as in step 1 of module M00024.
2. Prephenate <=> 3-(4-Hydroxyphenyl)pyruvate. Prephenate + NAD+ <=> 3-(4-Hydroxyphenyl)pyruvate + CO2 + NADH + H+ (R01728, EC 1.3.1.12). Catalysed by prephenate dehydrogenase: tyrA (HBNXHr_1295).
3. 3-(4-Hydroxyphenyl)pyruvate <=> L-Tyrosine. L-Tyrosine + 2-Oxoglutarate <=> 3-(4-Hydroxyphenyl)pyruvate + L-Glutamate (R00734, EC 2.6.1.1, 2.6.1.9). Catalysed by aspartate aminotransferase: aspB2, aspB4; histidinol-phosphate aminotransferase: hisC.

Further reactions
* L-Arogenate => L-Phenylalanine. L-Arogenate <=> L-Phenylalanine + H2O + CO2 (R00691, EC 4.2.1.51). Catalysed by prephenate dehydratase: pheA.
* Indoleglycerol phosphate <=> Indole. Indoleglycerol phosphate <=> Indole + D-Glyceraldehyde 3-phosphate (R02340, EC 4.2.1.20). Catalysed by tryptophan synthase alpha chain: trpA; tryptophan synthase beta chain: trpB, trpB2.
* Indole => L-Tryptophan. L-Serine + Indole <=> L-Tryptophan + H2O (R00674, EC 4.2.1.20). Catalysed by tryptophan synthase alpha chain: trpA; tryptophan synthase beta chain: trpB, trpB2.
* 6-Deoxy-5-ketofructose 1-phosphate + L-Aspartate 4-semialdehyde => 2-Amino-3,7-dideoxy-D-threo-hept-6-ulosonic acid. L-Aspartate 4-semialdehyde + 6-Deoxy-5-ketofructose 1-phosphate <=> 2-Amino-3,7-dideoxy-D-threo-hept-6-ulosonic acid + Hydroxypyruvaldehyde phosphate (R08568, EC 2.2.1.10). Catalysed by fructose-bisphosphate aldolase / 2-amino-3,7-dideoxy-D-threo-hept-6-ulosonate synthase: HBNXHr_0421.
* 2-Amino-3,7-dideoxy-D-threo-hept-6-ulosonic acid => 3-Dehydroquinate. 2-Amino-3,7-dideoxy-D-threo-hept-6-ulosonic acid + H2O + NAD+ <=> 3-Dehydroquinate + Ammonia + NADH + H+ (R08569, EC 1.4.1.24). Catalysed by 3-dehydroquinate synthase II: HBNXHr_0420.

Modules complete in this genome
* Tryptophan biosynthesis, chorismate => tryptophan (M00023)
